Organism: Fragaria vesca
Source: MapMan bin assignment (PLAZA 5.0)

Component POLD1 (1):
FvH4_1g24660

Component POLD2 (1):
FvH4_6g22330

Component POLD3 (1):
FvH4_3g18120

Component POLD4 (1):
FvH4_1g22780

MapMan bin: Cell cycle organisation > DNA replication > elongation > DNA polymerase delta complex
Identifier: 13.2.3.2
Parent bin: Cell cycle organisation > DNA replication > elongation
Child terms with annotated genes: Cell cycle organisation > DNA replication > elongation > DNA polymerase delta complex > component POLD1 (1); Cell cycle organisation > DNA replication > elongation > DNA polymerase delta complex > component POLD2 (1); Cell cycle organisation > DNA replication > elongation > DNA polymerase delta complex > component POLD3 (1); Cell cycle organisation > DNA replication > elongation > DNA polymerase delta complex > component POLD4 (1)
